Coenzyme metabolism > coenzyme A biosynthesis > phosphopantetheine adenylyl transferase
Oryza sativa ssp. japonica, MapMan bin assignment (PLAZA 5.0)

Identifier: 7.4.5
Parent bin: Coenzyme metabolism > coenzyme A biosynthesis

Genes assigned to this bin (2):
- LOC4342557 (phosphopantetheine adenylyltransferase 1-like)
- LOC9271371 (phosphopantetheine adenylyltransferase 2)
